AGORA2 Enterococcus faecalis ERR1203928: Lysine metabolism
Organism: Enterococcus faecalis ERR1203928
8 reactions and 4 genes.

- 2-Oxoglutarate + N6-Acetyl-LL-2,6-diaminoheptanedioate <-> N Acetyl L 2 amino 6 oxopimelate + L-glutamate in the cytosol. Acetyl-L,L-diaminopimelate aminotransferase (EC 2.6.1.-), encoded by ERR1203928.contigs.RAST.CDS.2174. MetaNetX MNXR36038.
- H2O + N6-Acetyl-LL-2,6-diaminoheptanedioate -> LL-2,6-Diaminoheptanedioate + Acetate in the cytosol. N-acetyl-L,L-diaminopimelate deacetylase irreversible, encoded by ERR1203928.contigs.RAST.CDS.1829.
- LL-2,6-Diaminoheptanedioate <-> meso-2,6-Diaminoheptanedioate in the cytosol. diaminopimelate epimerase (EC 5.1.1.7), encoded by ERR1203928.contigs.RAST.CDS.1091. MetaNetX MNXR1432.
- meso-2,6-Diaminoheptanedioate + H+ -> CO2 + L-lysine in the cytosol. diaminopimelate decarboxylase (EC 4.1.1.20), encoded by ERR1203928.contigs.RAST.CDS.2375. MetaNetX MNXR1430.
- H+ + L-lysine -> 1,5-Diaminopentane + CO2 in the cytosol. lysine decarboxylase (EC 4.1.1.18), no gene assigned. MetaNetX MNXR3346.
- L-Aspartate 4-semialdehyde + Pyruvate -> 2,3-Dihydrodipicolinate + 2 H2O + H+ in the cytosol. dihydrodipicolinate synthase (EC 4.3.3.7), no gene assigned. MetaNetX MNXR1557.
- 2,3-Dihydrodipicolinate + H+ + NADPH -> NADP+ + 2,3,4,5-Tetrahydrodipicolinate in the cytosol. dihydrodipicolinate reductase (NADPH) (EC 1.3.1.26), no gene assigned. MetaNetX MNXR1556.
- L-2-Amino-6-oxopimelate -> H2O + H+ + 2,3,4,5-Tetrahydrodipicolinate in the cytosol. L-2-Amino-6-oxopimelate conversion to 2,3,4,5-Tetrahydrodipicolinate (spontaneous), no gene assigned. MetaNetX MNXR15641.